EMBL GEMs Atopobium deltae DNF00019: Citric Acid Cycle
Organism: Atopobium deltae DNF00019
3 reactions and 1 gene.
The model file names no subsystems; reactions are grouped by the subsystem or pathway that their identifiers have in BiGG, VMH, KEGG or MetaCyc, so a group may be only a fragment of its pathway.

1. Fumarate reductase (FRD2)
   Fumarate + Menaquinol 8 → Menaquinone 8 + Succinate  (cytosol)

2. Succinyl-CoA synthetase (ADP-forming) (SUCOAS), EC 6.2.1.5
   ATP + CoA + Succinate ⇌ ADP + Phosphate + Succinyl-CoA  (cytosol)

3. Malate dehydrogenase (MDH), EC 1.1.1.37
   L-Malate + NAD+ ⇌ H+ + NADH + Oxaloacetate  (cytosol)
   Genes: WP_066304671.1